Pentose phosphate pathway in Bactrocera dorsalis

Class: Carbohydrate degradation. Proteins placed by automatic annotation (unreviewed entries).

Sub-pathway: D-glyceraldehyde 3-phosphate and beta-D-fructose 6-phosphate from D-ribose 5-phosphate and D-xylulose 5-phosphate (non-oxidative stage)
Step 2 of 3: transaldolase (EC 2.2.1.2). Genes: LOC105228163 (A0A034WS97)
  D-sedoheptulose 7-phosphate + D-glyceraldehyde 3-phosphate = D-erythrose 4-phosphate + beta-D-fructose 6-phosphate [RHEA:17053]

Sub-pathway: D-ribulose 5-phosphate from D-glucose 6-phosphate (oxidative stage)
Step 2 of 3: 6-phosphogluconolactonase (EC 3.1.1.31). Genes: LOC105228674 (A0A6I9VS41)
  6-phospho-D-glucono-1,5-lactone + H2O = 6-phospho-D-gluconate + H(+) [RHEA:12556]

Not placed at a step:
Other members. Genes: LOC105230177 (A0A6I9VXU8)
